Organism: Digitaria exilis
Source: MapMan bin assignment (PLAZA 5.0)

Genes assigned to this bin (21):
Dexi1A01G0020970, Dexi1B01G0019570, Dexi3A01G0017680, Dexi3B01G0014980, Dexi3B01G0018090, Dexi5A01G0018640, Dexi5A01G0024790, Dexi5B01G0018950, Dexi5B01G0025010, Dexi6A01G0014690, Dexi6B01G0012980, Dexi7A01G0012830, Dexi7B01G0013610, Dexi9A01G0000330, Dexi9A01G0012390, Dexi9A01G0020440, Dexi9A01G0035980, Dexi9B01G0000350, Dexi9B01G0015930, Dexi9B01G0019980, Dexi9B01G0034640

MapMan bin: Phytohormone action > cytokinin > biosynthesis > cytokinin phosphoribohydrolase
Identifier: 11.4.1.2
Parent bin: Phytohormone action > cytokinin > biosynthesis
